L-cysteine biosynthesis in Butyrivibrio hungatei

Class: Amino-acid biosynthesis. Proteins placed by automatic annotation (unreviewed entries).

Sub-pathway: L-cysteine from L-serine
Step 2 of 2: cysteine synthase (EC 2.5.1.47). Genes: bhn_I0862 (A0A1D9NZU3), SAMN02910451_01310 (A0A1G5CZQ0)
  O-acetyl-L-serine + hydrogen sulfide = L-cysteine + acetate [RHEA:14829]
